L-arginine biosynthesis in Kosmotoga arenicorallina S304

Class: Amino-acid biosynthesis. Proteins placed by automatic annotation (unreviewed entries).

Other members. Genes: AT15_06140 (A0A182C7N8)
